AGORA2 Streptococcus thoraltensis DSM 12221: Phenylalanine metabolism
Organism: Streptococcus thoraltensis DSM 12221
5 reactions and 9 genes.

1. 3-dehydroquinate dehydratase, irreversible (DHQTi), EC 4.2.1.10
   3-Dehydroquinate → 3-Dehydroshikimate + Water  (cytosol)
   Genes: g.29709.CDS.124 or g.29709.CDS.921

2. shikimate dehydrogenase (SHK3Dr), EC 1.1.1.25
   3-Dehydroshikimate + proton + Nicotinamide adenine dinucleotide phosphate - reduced ⇌ Nicotinamide adenine dinucleotide phosphate + Shikimate  (cytosol)
   Genes: g.29709.CDS.187

3. L-arogenate:2-oxoglutarate aminotransferase (LARGNAT), EC 2.6.1.57
   L-Arogenate + Oxaloacetate ⇌ L-aspartate + Prephenate  (cytosol)
   Genes: 1123318.3.1454_21.peg or 1123318.3.1566_21.peg or 1123318.3.2028_18.peg or 1123318.3.470_21.peg or 1123318.3.642_21.peg

4. Phenylalanine Transaminase (PHETA1), EC 2.6.1.1, 2.6.1.42, 2.6.1.5, 2.6.1.57, 2.6.1.58, 2.6.1.9
   2-Oxoglutarate + L-phenylalanine ⇌ L-glutamate + keto-phenylpyruvate  (cytosol)
   Genes: 1123318.3.1454_21.peg or 1123318.3.1566_21.peg or 1123318.3.2028_18.peg or 1123318.3.470_21.peg or 1123318.3.642_21.peg

5. L-Phenylalanine Carboxy-Lyase (PHYCBOXL), EC 4.1.1.28, 4.1.1.53
   proton + L-phenylalanine → Carbon dioxide + 2-phenylethanamine  (cytosol)
   Genes: g.29709.CDS.934